A KEGG organism pathway
Organism: Streptomyces roseirectus (Prokaryotes > Bacteria > Actinomycetota > Streptomyces)
Genes are placed on KEGG's reference pathway by orthology. The organism may not use every step.

## Reactions
- UDP-glucose <=> UDP-glucuronate. UDP-glucose + H2O + 2 NAD+ <=> UDP-glucuronate + 2 NADH + 2 H+ (R00286, EC 1.1.1.22). Catalysed by UDPglucose 6-dehydrogenase: IAG44_24780, IAG44_40135.
- D-Xylulose <=> D-Xylulose 5-phosphate. ATP + D-Xylulose <=> ADP + D-Xylulose 5-phosphate (R01639, EC 2.7.1.17). Catalysed by xylulokinase: IAG44_27870, xylB (IAG44_34590).
- Pectin => Pectate. Pectin + n H2O <=> n Methanol + Pectate (R02362, EC 3.1.1.11). Catalysed by pectinesterase: IAG44_22265, IAG44_30980, IAG44_31000.
- D-Glucose 1-phosphate => UDP-glucose. UTP + D-Glucose 1-phosphate <=> Diphosphate + UDP-glucose (R00289, EC 2.7.7.9). Catalysed by UTP--glucose-1-phosphate uridylyltransferase: galU (IAG44_23865), galU (IAG44_34010), IAG44_40125, IAG44_04335.
- L-Gulonate <=> D-Fructuronate. L-Gulonate + NAD+ <=> D-Fructuronate + NADH + H+ (R10848, EC 1.1.1.380). Catalysed by L-gulonate 5-dehydrogenase: IAG44_03100.
- L-Xylulose <=> L-Xylulose 1-phosphate. ATP + L-Xylulose <=> ADP + L-Xylulose 1-phosphate (R01902, EC 2.7.1.5). Catalysed by rhamnulokinase: IAG44_36565.
- L-Xylulose <=> L-Lyxose (R01906, EC 5.3.1.-). Catalysed by L-rhamnose isomerase / sugar isomerase: rhaI (IAG44_36575).
- D-Xylose <=> D-Xylulose (R01432, EC 5.3.1.5). Catalysed by xylose isomerase: xylA (IAG44_34595).
- Xylitol => D-Xylose. Xylitol + Oxygen <=> D-Xylose + Hydrogen peroxide (R07152, EC 1.1.3.41). Catalysed by alditol oxidase: IAG44_08270.
- Pectate => 4-(4-Deoxy-alpha-D-gluc-4-enuronosyl)-D-galacturonate. Pectate <=> 4-(4-Deoxy-alpha-D-gluc-4-enuronosyl)-D-galacturonate + Pectate (R02361, EC 4.2.2.2). Catalysed by pectate lyase: IAG44_19435, IAG44_30960, IAG44_30995; pectate lyase: IAG44_05420.
- D-Ribulose 5-phosphate <=> D-Xylulose 5-phosphate (R01529, EC 5.1.3.1). Catalysed by ribulose-phosphate 3-epimerase: rpe (IAG44_33260).
- D-Ribulose 1-phosphate <=> Glycerone phosphate + Glycolaldehyde (R12696, EC 4.1.2.17). Catalysed by L-fuculose-phosphate aldolase: IAG44_31195, IAG44_09515.

The pathway described above: Pentose and glucuronate interconversions - Streptomyces roseirectus
KEGG pathway sroi00040
Class: Metabolism > Carbohydrate metabolism
